Organism: Spirodela polyrhiza
Source: MapMan bin assignment (PLAZA 5.0)

Writer component BMI1 (2):
Spipo24G0019200, Spipo2G0058300

Writer component RING1 (2):
Spipo14G0047800, Spipo7G0025600

Component LHP1 (1):
Spipo11G0000400

LHP1-regulatory component ELP1 (1):
Spipo12G0014900

MapMan bin: Chromatin organisation > post-translational histone modification > PRC1 bifunctional histone ubiquitination and methylation reader complex > core components
Identifier: 12.3.6.1
Parent bin: Chromatin organisation > post-translational histone modification > PRC1 bifunctional histone ubiquitination and methylation reader complex
Child terms with annotated genes: Chromatin organisation > post-translational histone modification > PRC1 bifunctional histone ubiquitination and methylation reader complex > core components > modification writer component BMI1 (2); Chromatin organisation > post-translational histone modification > PRC1 bifunctional histone ubiquitination and methylation reader complex > core components > modification writer component RING1 (2); Chromatin organisation > post-translational histone modification > PRC1 bifunctional histone ubiquitination and methylation reader complex > core components > modification reader component LHP1 (1); Chromatin organisation > post-translational histone modification > PRC1 bifunctional histone ubiquitination and methylation reader complex > core components > LHP1-regulatory component ELP1 (1)
